A KEGG organism pathway
Organism: Scyliorhinus torazame (cloudy catshark) (Eukaryotes > Animals > other Vertebrates > Cartilaginous fishes)
Genes are placed on KEGG's reference pathway by orthology. The organism may not use every step.
Only part of this genome's gene assignments is listed here.

[Reactions]
* L-Glutamine => Carbamoyl phosphate. 2 ATP + L-Glutamine + HCO3- + H2O <=> 2 ADP + Orthophosphate + L-Glutamate + Carbamoyl phosphate (R00575, EC 6.3.5.5). Catalysed by carbamoyl-phosphate synthase / aspartate carbamoyltransferase / dihydroorotase: cad (140410649).
* Carbamoyl phosphate => N-Carbamoyl-L-aspartate. Carbamoyl phosphate + L-Aspartate <=> Orthophosphate + N-Carbamoyl-L-aspartate (R01397, EC 2.1.3.2). Catalysed by carbamoyl-phosphate synthase / aspartate carbamoyltransferase / dihydroorotase: cad.
* N-Carbamoyl-L-aspartate <=> (S)-Dihydroorotate. (S)-Dihydroorotate + H2O <=> N-Carbamoyl-L-aspartate (R01993, EC 3.5.2.3). Catalysed by carbamoyl-phosphate synthase / aspartate carbamoyltransferase / dihydroorotase: cad.
* UDP => dUDP. dUDP + Thioredoxin disulfide + H2O <=> Thioredoxin + UDP (R02018, EC 1.17.4.1). Catalysed by ribonucleoside-diphosphate reductase subunit M1: rrm1 (140392164); ribonucleoside-diphosphate reductase subunit M2: rrm2 (140410541), rrm2l (140416447).
* UTP => CTP. ATP + UTP + Ammonia <=> ADP + Orthophosphate + CTP (R00571, EC 6.3.4.2). Catalysed by CTP synthase: 140411725.
* UTP => CTP. ATP + UTP + L-Glutamine + H2O <=> ADP + Orthophosphate + CTP + L-Glutamate (R00573, EC 6.3.4.2). Catalysed by CTP synthase: 140411725.
* Uridine => UMP. ATP + Uridine <=> ADP + UMP (R00964, EC 2.7.1.48). Catalysed by uridine kinase: 140410645.
* Uridine => UMP. UTP + Uridine <=> UDP + UMP (R00967). Catalysed by uridine kinase: 140410645.
* Uridine => UMP. GTP + Uridine <=> GDP + UMP (R00968, EC 2.7.1.48). Catalysed by uridine kinase: 140410645.
* Uridine => UMP. ITP + Uridine <=> IDP + UMP (R00970). Catalysed by uridine kinase: 140410645.
* Uridine => UMP. dGTP + Uridine <=> dGDP + UMP (R01880). Catalysed by uridine kinase: 140410645.
* Uridine => UMP. dTTP + Uridine <=> dTDP + UMP (R02097). Catalysed by uridine kinase: 140410645.
* Uridine => UMP. dCTP + Uridine <=> dCDP + UMP (R02327). Catalysed by uridine kinase: 140410645.
* Uridine => UMP. dUTP + Uridine <=> dUDP + UMP (R02332). Catalysed by uridine kinase: 140410645.
* Cytidine => CMP. ATP + Cytidine <=> ADP + CMP (R00513, EC 2.7.1.48). Catalysed by uridine kinase: 140410645.
* Cytidine => CMP. UTP + Cytidine <=> UDP + CMP (R00516). Catalysed by uridine kinase: 140410645.
* CDP => dCDP. dCDP + Thioredoxin disulfide + H2O <=> Thioredoxin + CDP (R02024, EC 1.17.4.1). Catalysed by ribonucleoside-diphosphate reductase subunit M1: rrm1; ribonucleoside-diphosphate reductase subunit M2: rrm2, rrm2l.
* Cytidine => CMP. GTP + Cytidine <=> GDP + CMP (R00517, EC 2.7.1.48). Catalysed by uridine kinase: 140410645.
* Cytidine => CMP. dATP + Cytidine <=> dADP + CMP (R01548). Catalysed by uridine kinase: 140410645.
* Cytidine => CMP. dGTP + Cytidine <=> dGDP + CMP (R02091). Catalysed by uridine kinase: 140410645.
* Cytidine => CMP. dCTP + Cytidine <=> dCDP + CMP (R02371). Catalysed by uridine kinase: 140410645.
* Cytidine => CMP. dUTP + Cytidine <=> dUDP + CMP (R02372). Catalysed by uridine kinase: 140410645.

The pathway described above: Pyrimidine metabolism - Scyliorhinus torazame (cloudy catshark)
KEGG pathway stoz00240
Class: Metabolism > Nucleotide metabolism
